A KEGG organism pathway
Organism: Alteromonas stellipolaris R10SW13 (Prokaryotes > Bacteria > other Gammaproteobacteria > Alteromonas)
Derived from the reference map by orthology, which does not show that the pathway is active here.

Genes:
  AVL56_03615: long-chain fatty acid--CoA ligase [K01897; EC 6.2.1.3]
  AVL56_11765: AMP-dependent synthetase [K01897; EC 6.2.1.3]
  AVL56_12805: long-chain fatty acid--CoA ligase [K01897; EC 6.2.1.3]
  AVL56_18270: NADH pyrophosphatase [K03426; EC 3.6.1.22]
  AVL56_05085: alanine--glyoxylate aminotransferase [K00830; EC 2.6.1.44, 2.6.1.45, 2.6.1.51]
  AVL56_12340: FAD-dependent oxidoreductase [K00273; EC 1.4.3.3]
  AVL56_06580: isocitrate dehydrogenase [K00031; EC 1.1.1.42]
  AVL56_07180: hydroxymethylglutaryl-CoA lyase [K01640; EC 4.1.3.4]
  AVL56_14655: hydroxymethylglutaryl-CoA lyase [K01640; EC 4.1.3.4]
  AVL56_12365: catalase [K03781; EC 1.11.1.6]
  AVL56_17125: catalase [K03781; EC 1.11.1.6]
  AVL56_12275: superoxide dismutase [K04565; EC 1.15.1.1]
  AVL56_09500: superoxide dismutase [K04564; EC 1.15.1.1]

This pathway is Peroxisome - Alteromonas stellipolaris R10SW13.
KEGG pathway aaw04146
Class: Cellular Processes > Transport and catabolism

Peroxisomes are essential organelles that play a key role in redox signalling and lipid homeostasis. They contribute to many crucial metabolic processes such as fatty acid oxidation, biosynthesis of ether lipids and free radical detoxification. The biogenesis of peroxisomes starts with the early peroxins PEX3, PEX16 and PEX19 and proceeds via several steps. The import of membrane proteins into peroxisomes needs PEX19 for recognition, targeting and insertion via docking at PEX3. Matrix proteins in the cytosol are recognized by peroxisomal targeting signals (PTS) and transported to the docking complex at the peroxisomal membrane. Peroxisomes' deficiencies lead to severe and often fatal inherited peroxisomal disorders (PD). PDs are usually classified in two groups. The first group is disorders of peroxisome biogenesis which include Zellweger syndrome, and the second group is single peroxisomal enzyme deficiencies.
